Phenylalanine metabolism in Oceanimonas sp. (strain GK1)
Subsystem of Path2Models BMID000000141994, a genome-scale metabolic model of Oceanimonas sp. (strain GK1). It holds 21 reactions and 27 genes.
The model assigns no subsystems; reactions are grouped by the KEGG pathway of their KEGG reaction, so a group may be only a fragment of its pathway. Arrows are two-way because the pipeline did not curate directions.

1. L-Phenylalanine:2-oxoglutarate aminotransferase (MNXR32168_i), EC 2.6.1.1, 2.6.1.24, 2.6.1.42, 2.6.1.5, 2.6.1.57, 2.6.1.58, 2.6.1.60, 2.6.1.7, 2.6.1.9
   2-oxoglutarate + L-phenylalanine <=> keto-phenylpyruvate + L-glutamate  (intracellular)
   Genes: GU3_10435 or GU3_10005 or GU3_11280 or MetaCyc_GI6E_2169_MONOMER

2. Phenylpyruvate:oxygen oxidoreductase (hydroxylating,decarboxylating) (MNXR4405_i), EC 1.13.11.27
   CO(2) + (2-hydroxyphenyl)acetate <=> keto-phenylpyruvate + dioxygen  (intracellular)
   Genes: GU3_14580 or MetaCyc_GI6E_3019_MONOMER

3. L-Phenylalanine,tetrahydrobiopterin:oxygen oxidoreductase (4-hydroxylating) (MNXR4243_i), EC 1.14.16.1
   5,6,7,8-tetrahydrobiopterin + dioxygen + L-phenylalanine <=> H2O + D-erythro-7,8-dihydrobiopterin + L-tyrosine zwitterion  (intracellular)
   Genes: GU3_14495

4. L-Phenylalanine:oxygen 2-oxidoreductase (decarboxylating) (MNXR59176_i), EC 1.11.1.21, 1.11.1.7
   dioxygen + L-phenylalanine <=> CO(2) + 2-phenylacetamide  (intracellular)
   Genes: GU3_02315

5. L-Phenylalanine:oxygen oxidoreductase (deaminating) (MNXR10200_i), EC 1.4.3.2
   H2O + dioxygen + L-phenylalanine <=> NH4(+) + keto-phenylpyruvate + hydrogen peroxide  (intracellular)
   Genes: GU3_10005 or GU3_10435 or GU3_11280

6. D-phenylalanine:acceptor oxidoreductase (deaminating) (MNXR59246_i), EC 1.4.99.1
   H2O + D-phenylalanine zwitterion + an oxidized electron acceptor <=> NH4(+) + keto-phenylpyruvate + AH2  (intracellular)
   Genes: GU3_02580 or GU3_09605

7. L-phenylalanine:NAD+ oxidoreductase (deaminating) (MNXR7121_i), EC 1.4.1.20, 1.4.1.9
   H2O + NAD(+) + L-phenylalanine <=> H(+) + NADH(2-) + NH4(+) + keto-phenylpyruvate  (intracellular)
   Genes: GU3_10005 or GU3_10435 or GU3_11280

8. (S)-3-hydroxyacyl-CoA:NAD+ oxidoreductase (MNXR60328_i), EC 1.1.1.157, 1.1.1.35
   H(+) + NADH(2-) + 3-oxoadipyl-CoA(5-) <=> 3-hydroxyadipyl-CoA + NAD(+)  (intracellular)
   Genes: GU3_01845 or GU3_11625

9. (3S)-3-hydroxyacyl-CoA hydro-lyase (MNXR60329_i), EC 4.2.1.17
   H2O + 2,3-didehydroadipoyl-CoA <=> 3-hydroxyadipyl-CoA  (intracellular)
   Genes: GU3_01845 or GU3_11625

10. Phenylethylalcohol:NAD+ oxidoreductase (MNXR15084_i), EC 1.1.1.1, 1.1.1.90
   H(+) + NADH(2-) + phenylacetaldehyde <=> 2-phenylethanol + NAD(+)  (intracellular)
   Genes: MetaCyc_GI6E_1831_MONOMER

11. acetaldehyde:NAD+ oxidoreductase (CoA-acetylating) (MNXR353_i), EC 1.2.1.10
   H(+) + NADH(2-) + acetyl-CoA(4-) <=> CoA + acetaldehyde + NAD(+)  (intracellular)
   Genes: MetaCyc_GI6E_40_MONOMER or MetaCyc_GI6E_535_MONOMER or MetaCyc_GI6E_1429_MONOMER or MetaCyc_GI6E_1830_MONOMER or MetaCyc_GI6E_3146_MONOMER or MetaCyc_GI6E_3275_MONOMER

12. 4-hydroxy-2-oxopentanoate pyruvate-lyase (acetaldehyde-forming) (MNXR2997_i), EC 4.1.3.39
   pyruvate + acetaldehyde <=> 4-hydroxy-2-oxopentanoate  (intracellular)
   Genes: MetaCyc_GI6E_3314_MONOMER

13. R02601 (MNXR3976_i), EC 4.2.1.-, 4.2.1.80
   H2O + 2-Hydroxy-2,4-pentadienoate <=> 4-hydroxy-2-oxopentanoate  (intracellular)
   Genes: MetaCyc_GI6E_1752_MONOMER

14. L-phenylalanine:pyruvate aminotransferase (MNXR8072_i), EC 2.6.1.58
   pyruvate + L-phenylalanine <=> keto-phenylpyruvate + L-alanine zwitterion  (intracellular)
   Genes: GU3_10005 or GU3_10435 or GU3_11280

15. phenylacetyl-CoA:oxygen oxidoreductase (1,2-epoxidizing) (MNXR19040_i), EC 1.14.13.149
   H2O + 2-(1,2-epoxy-1,2-dihydrophenyl)acetyl-CoA + NADP(+) <=> H(+) + dioxygen + phenylacetyl-CoA(4-) + NADPH  (intracellular)
   Genes: MetaCyc_GI6E_1635_MONOMER

16. Phenylacetate:CoA ligase (MNXR4073_i), EC 6.2.1.-, 6.2.1.30
   diphosphate(3-) + AMP + phenylacetyl-CoA(4-) <=> CoA + ATP + phenylacetate  (intracellular)

17. N-Benzoylglycine amidohydrolase (MNXR3787_i), EC 3.5.1.32
   benzoate + glycine <=> N-benzoylglycine + H2O  (intracellular)
   Genes: GU3_12435 or GU3_14390

18. Succinyl-CoA:acetyl-CoA C-acyltransferase (MNXR209_i), EC 2.3.1.-, 2.3.1.16, 2.3.1.174
   CoA + 3-oxoadipyl-CoA(5-) <=> acetyl-CoA(4-) + succinyl-CoA(5-)  (intracellular)
   Genes: GU3_01850 or GU3_11630

19. 2-oxepin-2(3H)-ylideneacetyl-CoA hydrolyase (MNXR61239_i), EC 3.7.1.16
   H2O + oxepin-CoA <=> 3-oxo-5,6-dehydrosuberyl-CoA semialdehyde  (intracellular)

20. 3-oxo-5,6-dehydrosuberyl-CoA semialdehyde:NADP+ oxidoreductase (MNXR61234_i), EC 1.17.1.7
   H2O + 3-oxo-5,6-dehydrosuberyl-CoA semialdehyde + NADP(+) <=> 2 H(+) + 3-oxo-5,6-dehydrosuberyl-CoA + NADPH  (intracellular)

21. 2-(1,2-epoxy-1,2-dihydrophenyl)acetyl-CoA isomerase (MNXR19039_i), EC 5.3.3.18
   oxepin-CoA <=> 2-(1,2-epoxy-1,2-dihydrophenyl)acetyl-CoA  (intracellular)
   Genes: MetaCyc_GI6E_3144_MONOMER